Pathway: Teichoic acid biosynthesis - Sulfurospirillum barnesii
KEGG pathway sba00552
Organism: Sulfurospirillum barnesii (Prokaryotes > Bacteria > Campylobacterota > Sulfurospirillum)
Projected from a reference pathway through KEGG orthologs, so not all of it need apply to this organism.
Class: Metabolism > Glycan biosynthesis and metabolism

Reactions:
di-trans,poly-cis-Undecaprenyl diphosphate => di-trans,poly-cis-Undecaprenyl phosphate. di-trans,poly-cis-Undecaprenyl diphosphate + H2O <=> di-trans,poly-cis-Undecaprenyl phosphate + Orthophosphate (R05627, EC 3.6.1.27). Catalysed by undecaprenyl-diphosphatase: Sulba_2166.
UDP-N-acetyl-D-glucosamine + di-trans,poly-cis-Undecaprenyl phosphate => N-Acetyl-alpha-D-glucosaminyl-diphospho-ditrans,octacis-undecaprenol. UDP-N-acetyl-D-glucosamine + di-trans,poly-cis-Undecaprenyl phosphate <=> N-Acetyl-alpha-D-glucosaminyl-diphospho-ditrans,octacis-undecaprenol + UMP (R12859, EC 2.7.8.33). Catalysed by UDP-GlcNAc:undecaprenyl-phosphate/decaprenyl-phosphate GlcNAc-1-phosphate transferase: Sulba_1870.
